S-adenosyl-L-methionine biosynthesis in Arthrobacter glacialis

Class: Amino-acid biosynthesis. Proteins placed by automatic annotation (unreviewed entries).

Sub-pathway: S-adenosyl-L-methionine from L-methionine
Step 1 of 1: methionine adenosyltransferase (EC 2.5.1.6). Genes: metK (CVS27_10200, A0A2S3ZXB1)
  L-methionine + ATP + H2O = S-adenosyl-L-methionine + phosphate + diphosphate [RHEA:21080]
